Organism: Petunia axillaris
Source: MapMan bin assignment (PLAZA 5.0)

Genes assigned to this bin (1):
- Peaxi162Scf00235g00829

MapMan bin: Protein modification > phosphorylation > protein serine/threonine phosphatase superfamily > PPP Fe-Zn-dependent phosphatase families > PP4-class phosphatase complex > catalytic component PP4c
Identifier: 18.4.25.1.3.1
Parent bin: Protein modification > phosphorylation > protein serine/threonine phosphatase superfamily > PPP Fe-Zn-dependent phosphatase families > PP4-class phosphatase complex
